Organism: Secale cereale
Source: MapMan bin assignment (PLAZA 5.0)

Genes assigned to this bin (2):
- GWHGASIY006288
- GWHGASIY030916

MapMan bin: Coenzyme metabolism > NAD/NADP biosynthesis > de-novo pathway > aspartate oxidase
Identifier: 7.9.1.1
Parent bin: Coenzyme metabolism > NAD/NADP biosynthesis > de-novo pathway
